Organism: Homo sapiens
Modification: phosphorylation
Evidence: text mining, prediction, high-throughput screens or automatic expansion of pathway diagrams; not curated as such by hand; the effect may be indirect

Proteins and sites reported downstream:
1. ARHGDIB: Tyr153 [REACH, Sparser; PMID 32903764]
2. BCAT2: Tyr228 [REACH; PMID 34354601]
3. CBL: Tyr141 [PhosphoNetworks]; Tyr368 [PhosphoNetworks]; Tyr455 [PhosphoNetworks]
4. CD19: Tyr500 [Li2012]; Tyr531 [Li2012]
5. CD79A: Ser197 [REACH, RLIMS-P, Sparser; PMID 20940318]; Tyr210 [Sparser; PMID 30465710]
6. CDC25C: Ser287 [RLIMS-P; PMID 25506060]
7. CTTN: Tyr470 [REACH; PMID 27758765]; Tyr486 [REACH; PMID 27758765]
8. DBNL: Tyr344 [Li2012]
9. EZR: Tyr354 [REACH, Sparser; PMID 23338238, 25746045, 28306714]; Tyr424 [REACH, Sparser; PMID 28306714]
10. FCGR2C: Tyr294 [PhosphoNetworks]
11. FLT3: Tyr591 [REACH; PMID 24525236]; Tyr842 [REACH; PMID 24525236]
12. GAB2: Tyr614 [Li2012]
13. HCLS1: Tyr360 [PhosphoNetworks]
14. KDR: Tyr1175 [REACH; PMID 33201836]
15. LAT: Tyr161 [Li2012, REACH, Sparser; PMID 24782869]; Tyr200 [Li2012, REACH, Reactome; PMID 24782869]; Tyr220 [Li2012, Reactome]; Tyr255 [Li2012]
16. LCP2: Tyr145 [PhosphoNetworks, Reactome]; Tyr426 [PhosphoNetworks]
17. MAP4: Tyr1001 [REACH; PMID 26096845]
18. MAPK11: Thr180 [NCI-PID; PMID 12038794, 8636072]; Tyr182 [NCI-PID; PMID 12038794, 8636072]
19. MAPK14: Thr180 [NCI-PID; PMID 12038794, 8636072]; Tyr182 [NCI-PID; PMID 12038794, 8636072]
20. MAPT: Ser396 [REACH; PMID 28877763]; Tyr514 [REACH, Sparser; PMID 30538427, 33488497]; Tyr711 [REACH, Sparser; PMID 20110615, 30538427, 33488497]; Ser721 [REACH; PMID 28877763]
21. MYD88: Tyr227 [REACH, Sparser; PMID 28439271]
22. NFKBIA: Tyr42 [NCI-PID, REACH, Sparser; PMID 12711606, 19014652, 21459462, 21674813]
23. PIK3AP1: Tyr459 [Li2012]
24. PLCG1: Tyr775 [PhosphoNetworks]; Tyr1254 [PhosphoNetworks]
25. PRKCD: Tyr313 [REACH, Sparser; PMID 22265677, 29352133]
26. PTK2B: Tyr440 [PhosphoNetworks]; Tyr881 [PhosphoNetworks]
27. PYCARD: Tyr146 [RLIMS-P; PMID 25605870]
28. RELA: Ser536 [REACH; PMID 24454822]
29. SH2B3: Tyr273 [Li2012]
30. SLC4A1: Tyr46 [PhosphoNetworks]
31. STING1: Tyr240 [REACH, Sparser; PMID 34933455]
32. SWAP70: Tyr517 [RLIMS-P; PMID 21123826]
33. [this protein]: Ser297 [REACH, Sparser; PMID 31881809, 33255747]
34. TRIM28: Tyr755 [PhosphoNetworks]
35. TRIP10: Tyr471 [PhosphoNetworks]
36. VAV1: Tyr174 [REACH; PMID 19179667]
37. ZAP70: Tyr292 [Li2012]; Tyr315 [Li2012]

Upstream protein: SYK
Protein name: Tyrosine-protein kinase SYK